Organism: Thermomonas brevis. Proteins placed by automatic annotation (unreviewed entries).

Sub-pathway: acetoacetate and fumarate from L-phenylalanine
Step 1 of 6: phenylalanine 4-monooxygenase (EC 1.14.16.1). Genes: H9L17_08500 (A0A7G9QPK5)
  (6R)-L-erythro-5,6,7,8-tetrahydrobiopterin + L-phenylalanine + O2 = (4aS,6R)-4a-hydroxy-L-erythro-5,6,7,8-tetrahydrobiopterin + L-tyrosine [RHEA:20273]
Step 4 of 6: homogentisate 1,2-dioxygenase (EC 1.13.11.5). Genes: hmgA (H9L17_07165, A0A7G9QX21)
  homogentisate + O2 = 4-maleylacetoacetate + H(+) [RHEA:15449]

Pathway: L-phenylalanine degradation (amino-acid degradation) in Thermomonas brevis.
